A KEGG organism pathway
Organism: Streptomyces castrisilvae (Prokaryotes > Bacteria > Actinomycetota > Streptomyces)
Projected from a reference pathway through KEGG orthologs, so not all of it need apply to this organism.
Only part of this genome's gene assignments is listed here.

Reactions:
* Acetyl-[acyl-carrier protein] + Malonyl-[acyl-carrier protein] => Acetoacetyl-[acp]. Acetyl-[acyl-carrier protein] + Malonyl-[acyl-carrier protein] <=> Acetoacetyl-[acp] + CO2 + Acyl-carrier protein (R04355, EC 2.3.1.179). Catalysed by 3-oxoacyl-[acyl-carrier-protein] synthase II: P8A18_13225.
* Acetoacetyl-[acp] <=> (3R)-3-Hydroxybutanoyl-[acyl-carrier protein]. (3R)-3-Hydroxybutanoyl-[acyl-carrier protein] + NADP+ <=> Acetoacetyl-[acp] + NADPH + H+ (R04533, EC 1.1.1.100). Catalysed by 3-oxoacyl-[acyl-carrier protein] reductase: fabG (P8A18_06120), P8A18_13205, P8A18_13980, P8A18_28680.
* (3R)-3-Hydroxybutanoyl-[acyl-carrier protein] <=> But-2-enoyl-[acyl-carrier protein]. (3R)-3-Hydroxybutanoyl-[acyl-carrier protein] <=> But-2-enoyl-[acyl-carrier protein] + H2O (R04428, EC 4.2.1.59). Catalysed by 3-hydroxyacyl-[acyl-carrier-protein] dehydratase: fabZ (P8A18_17585).
* Butyryl-[acp] + Malonyl-[acyl-carrier protein] => 3-Oxohexanoyl-[acp]. Butyryl-[acp] + Malonyl-[acyl-carrier protein] <=> 3-Oxohexanoyl-[acp] + CO2 + Acyl-carrier protein (R04952, EC 2.3.1.179). Catalysed by 3-oxoacyl-[acyl-carrier-protein] synthase II: P8A18_13225.
* 3-Oxohexanoyl-[acp] <=> (3R)-3-Hydroxyhexanoyl-[acyl-carrier protein]. (3R)-3-Hydroxyhexanoyl-[acyl-carrier protein] + NADP+ <=> 3-Oxohexanoyl-[acp] + NADPH + H+ (R04953, EC 1.1.1.100). Catalysed by 3-oxoacyl-[acyl-carrier protein] reductase: fabG, P8A18_13205, P8A18_13980, P8A18_28680.
* (3R)-3-Hydroxyhexanoyl-[acyl-carrier protein] <=> trans-Hex-2-enoyl-[acp]. (3R)-3-Hydroxyhexanoyl-[acyl-carrier protein] <=> trans-Hex-2-enoyl-[acp] + H2O (R04954, EC 4.2.1.59). Catalysed by 3-hydroxyacyl-[acyl-carrier-protein] dehydratase: fabZ.
* Hexanoyl-[acp] + Malonyl-[acyl-carrier protein] => 3-Oxooctanoyl-[acp]. Hexanoyl-[acp] + Malonyl-[acyl-carrier protein] <=> 3-Oxooctanoyl-[acp] + CO2 + Acyl-carrier protein (R04957, EC 2.3.1.179). Catalysed by 3-oxoacyl-[acyl-carrier-protein] synthase II: P8A18_13225.
* 3-Oxooctanoyl-[acp] <=> (3R)-3-Hydroxyoctanoyl-[acyl-carrier protein]. (3R)-3-Hydroxyoctanoyl-[acyl-carrier protein] + NADP+ <=> 3-Oxooctanoyl-[acp] + NADPH + H+ (R04536, EC 1.1.1.100). Catalysed by 3-oxoacyl-[acyl-carrier protein] reductase: fabG, P8A18_13205, P8A18_13980, P8A18_28680.
* (3R)-3-Hydroxyoctanoyl-[acyl-carrier protein] <=> trans-Oct-2-enoyl-[acp]. (3R)-3-Hydroxyoctanoyl-[acyl-carrier protein] <=> trans-Oct-2-enoyl-[acp] + H2O (R04537, EC 4.2.1.59). Catalysed by 3-hydroxyacyl-[acyl-carrier-protein] dehydratase: fabZ.
* Octanoyl-[acp] + Malonyl-[acyl-carrier protein] => 3-Oxodecanoyl-[acp]. Octanoyl-[acp] + Malonyl-[acyl-carrier protein] <=> 3-Oxodecanoyl-[acp] + CO2 + Acyl-carrier protein (R04960, EC 2.3.1.179). Catalysed by 3-oxoacyl-[acyl-carrier-protein] synthase II: P8A18_13225.
* 3-Oxodecanoyl-[acp] <=> (3R)-3-Hydroxydecanoyl-[acyl-carrier protein]. (3R)-3-Hydroxydecanoyl-[acyl-carrier protein] + NADP+ <=> 3-Oxodecanoyl-[acp] + NADPH (R04534, EC 1.1.1.100). Catalysed by 3-oxoacyl-[acyl-carrier protein] reductase: fabG, P8A18_13205, P8A18_13980, P8A18_28680.
* (3R)-3-Hydroxydecanoyl-[acyl-carrier protein] <=> trans-Dec-2-enoyl-[acp]. (3R)-3-Hydroxydecanoyl-[acyl-carrier protein] <=> trans-Dec-2-enoyl-[acp] + H2O (R04535, EC 4.2.1.59). Catalysed by 3-hydroxyacyl-[acyl-carrier-protein] dehydratase: fabZ.
* Decanoyl-[acp] + Malonyl-[acyl-carrier protein] => 3-Oxododecanoyl-[acp]. Decanoyl-[acp] + Malonyl-[acyl-carrier protein] <=> 3-Oxododecanoyl-[acp] + CO2 + Acyl-carrier protein (R04963, EC 2.3.1.179). Catalysed by 3-oxoacyl-[acyl-carrier-protein] synthase II: P8A18_13225.
* 3-Oxododecanoyl-[acp] <=> (3R)-3-Hydroxydodecanoyl-[acyl-carrier protein]. (3R)-3-Hydroxydodecanoyl-[acyl-carrier protein] + NADP+ <=> 3-Oxododecanoyl-[acp] + NADPH + H+ (R04964, EC 1.1.1.100). Catalysed by 3-oxoacyl-[acyl-carrier protein] reductase: fabG, P8A18_13205, P8A18_13980, P8A18_28680.
* (3R)-3-Hydroxydodecanoyl-[acyl-carrier protein] <=> trans-Dodec-2-enoyl-[acp]. (3R)-3-Hydroxydodecanoyl-[acyl-carrier protein] <=> trans-Dodec-2-enoyl-[acp] + H2O (R04965, EC 4.2.1.59). Catalysed by 3-hydroxyacyl-[acyl-carrier-protein] dehydratase: fabZ.
* Dodecanoyl-[acyl-carrier protein] + Malonyl-[acyl-carrier protein] => 3-Oxotetradecanoyl-[acp]. Dodecanoyl-[acyl-carrier protein] + Malonyl-[acyl-carrier protein] <=> 3-Oxotetradecanoyl-[acp] + CO2 + Acyl-carrier protein (R04726, EC 2.3.1.179). Catalysed by 3-oxoacyl-[acyl-carrier-protein] synthase II: P8A18_13225.
* 3-Oxotetradecanoyl-[acp] <=> (3R)-3-Hydroxytetradecanoyl-[acyl-carrier protein]. (3R)-3-Hydroxytetradecanoyl-[acyl-carrier protein] + NADP+ <=> 3-Oxotetradecanoyl-[acp] + NADPH + H+ (R04566, EC 1.1.1.100). Catalysed by 3-oxoacyl-[acyl-carrier protein] reductase: fabG, P8A18_13205, P8A18_13980, P8A18_28680.
* (3R)-3-Hydroxytetradecanoyl-[acyl-carrier protein] <=> trans-Tetradec-2-enoyl-[acp]. (3R)-3-Hydroxytetradecanoyl-[acyl-carrier protein] <=> trans-Tetradec-2-enoyl-[acp] + H2O (R04568, EC 4.2.1.59). Catalysed by 3-hydroxyacyl-[acyl-carrier-protein] dehydratase: fabZ.
* Tetradecanoyl-[acp] + Malonyl-[acyl-carrier protein] => 3-Oxohexadecanoyl-[acp]. Tetradecanoyl-[acp] + Malonyl-[acyl-carrier protein] <=> 3-Oxohexadecanoyl-[acp] + CO2 + Acyl-carrier protein (R04968, EC 2.3.1.179). Catalysed by 3-oxoacyl-[acyl-carrier-protein] synthase II: P8A18_13225.
* 3-Oxohexadecanoyl-[acp] <=> (3R)-3-Hydroxypalmitoyl-[acyl-carrier protein]. (3R)-3-Hydroxypalmitoyl-[acyl-carrier protein] + NADP+ <=> 3-Oxohexadecanoyl-[acp] + NADPH + H+ (R04543, EC 1.1.1.100). Catalysed by 3-oxoacyl-[acyl-carrier protein] reductase: fabG, P8A18_13205, P8A18_13980, P8A18_28680.
* (3R)-3-Hydroxypalmitoyl-[acyl-carrier protein] <=> trans-Hexadec-2-enoyl-[acp]. (3R)-3-Hydroxypalmitoyl-[acyl-carrier protein] <=> trans-Hexadec-2-enoyl-[acp] + H2O (R04544, EC 4.2.1.59). Catalysed by 3-hydroxyacyl-[acyl-carrier-protein] dehydratase: fabZ.
* Malonyl-CoA => Malonyl-[acyl-carrier protein]. Malonyl-CoA + Acyl-carrier protein <=> CoA + Malonyl-[acyl-carrier protein] (R01626, EC 2.3.1.39). Catalysed by [acyl-carrier-protein] S-malonyltransferase: P8A18_17165, P8A18_17540.
* Hexadecanoic acid => Palmitoyl-CoA. ATP + Hexadecanoic acid + CoA <=> AMP + Palmitoyl-CoA + Diphosphate (R01280, EC 6.2.1.3). Catalysed by long-chain-fatty-acid---CoA ligase: P8A18_13970.
* Acyl-[acyl-carrier protein] + Malonyl-[acyl-carrier protein] => 3-Oxoacyl-[acyl-carrier protein]. Acyl-[acyl-carrier protein] + Malonyl-[acyl-carrier protein] <=> 3-Oxoacyl-[acyl-carrier protein] + CO2 + Acyl-carrier protein (R02768, EC 2.3.1.179). Catalysed by 3-oxoacyl-[acyl-carrier-protein] synthase II: P8A18_13225.
* 3-Oxoacyl-[acyl-carrier protein] <=> (3R)-3-Hydroxyacyl-[acyl-carrier protein]. (3R)-3-Hydroxyacyl-[acyl-carrier protein] + NADP+ <=> 3-Oxoacyl-[acyl-carrier protein] + NADPH + H+ (R02767, EC 1.1.1.100). Catalysed by 3-oxoacyl-[acyl-carrier protein] reductase: fabG, P8A18_13205, P8A18_13980, P8A18_28680.
* (3R)-3-Hydroxyacyl-[acyl-carrier protein] <=> trans-2,3-Dehydroacyl-[acyl-carrier protein]. (3R)-3-Hydroxyacyl-[acyl-carrier protein] <=> trans-2,3-Dehydroacyl-[acyl-carrier protein] + H2O (R10208, EC 4.2.1.59). Catalysed by 3-hydroxyacyl-[acyl-carrier-protein] dehydratase: fabZ.
* Hexadecanoyl-[acp] + Malonyl-[acyl-carrier protein] => 3-Oxostearoyl-[acp]. Hexadecanoyl-[acp] + Malonyl-[acyl-carrier protein] <=> 3-Oxostearoyl-[acp] + Acyl-carrier protein + CO2 (R07762, EC 2.3.1.179). Catalysed by 3-oxoacyl-[acyl-carrier-protein] synthase II: P8A18_13225.
* 3-Oxostearoyl-[acp] <=> (3R)-3-Hydroxyoctadecanoyl-[acyl-carrier protein]. 3-Oxostearoyl-[acp] + NADPH + H+ <=> (3R)-3-Hydroxyoctadecanoyl-[acyl-carrier protein] + NADP+ (R07763, EC 1.1.1.100). Catalysed by 3-oxoacyl-[acyl-carrier protein] reductase: fabG, P8A18_13205, P8A18_13980, P8A18_28680.
* (3R)-3-Hydroxyoctadecanoyl-[acyl-carrier protein] <=> (2E)-Octadecenoyl-[acp]. (3R)-3-Hydroxyoctadecanoyl-[acyl-carrier protein] <=> (2E)-Octadecenoyl-[acp] + H2O (R07764, EC 2.3.1.-, 4.2.1.-). Catalysed by 3-hydroxyacyl-[acyl-carrier-protein] dehydratase: fabZ.
* Octadecanoyl-[acyl-carrier protein] => Oleoyl-[acyl-carrier protein]. Octadecanoyl-[acyl-carrier protein] + 2 Reduced ferredoxin + Oxygen + 2 H+ <=> Oleoyl-[acyl-carrier protein] + 2 Oxidized ferredoxin + 2 H2O (R03370, EC 1.14.19.2). Catalysed by acyl-[acyl-carrier protein] desaturase: P8A18_30235.
* Hexadecanoyl-[acp] => Hexadecenoyl-[acyl-carrier protein]. Hexadecanoyl-[acp] + 2 Reduced ferredoxin + Oxygen + 2 H+ <=> Hexadecenoyl-[acyl-carrier protein] + 2 Oxidized ferredoxin + 2 H2O (R08161, EC 1.14.19.2). Catalysed by acyl-[acyl-carrier protein] desaturase: P8A18_30235.
* Long-chain fatty acid => Long-chain acyl-CoA. ATP + Long-chain fatty acid + CoA <=> AMP + Diphosphate + Long-chain acyl-CoA (R00390, EC 6.2.1.3). Catalysed by long-chain-fatty-acid---CoA ligase: P8A18_13970.

This pathway is Fatty acid biosynthesis - Streptomyces castrisilvae.
KEGG pathway scat00061
Class: Metabolism > Lipid metabolism

Modules complete in this genome:
* beta-Oxidation, acyl-CoA synthesis (M00086)
